A KEGG organism pathway
Organism: Paenibacillus sonchi (Prokaryotes > Bacteria > Bacilli > Paenibacillus)
The steps and any description are KEGG's general ones. This genome's genes are matched to them by orthology.

[Reaction sequence 1]
Step 1: L-Aspartate => 4-Phospho-L-aspartate. ATP + L-Aspartate <=> ADP + 4-Phospho-L-aspartate (R00480, EC 2.7.2.4). Catalysed by aspartate kinase: dapG (JI735_27820), JI735_31230.
Step 2: 4-Phospho-L-aspartate => L-Aspartate 4-semialdehyde. L-Aspartate 4-semialdehyde + Orthophosphate + NADP+ <=> 4-Phospho-L-aspartate + NADPH + H+ (R02291, EC 1.2.1.11). Catalysed by aspartate-semialdehyde dehydrogenase: asd (JI735_23020).
Step 3: L-Aspartate 4-semialdehyde => (2S,4S)-4-Hydroxy-2,3,4,5-tetrahydrodipicolinate. L-Aspartate 4-semialdehyde + Pyruvate <=> (2S,4S)-4-Hydroxy-2,3,4,5-tetrahydrodipicolinate + H2O (R10147, EC 4.3.3.7). Catalysed by 4-hydroxy-tetrahydrodipicolinate synthase: dapA (JI735_20075), dapA (JI735_27690), dapA (JI735_27815).
Step 4: (2S,4S)-4-Hydroxy-2,3,4,5-tetrahydrodipicolinate => 2,3,4,5-Tetrahydrodipicolinate. 2,3,4,5-Tetrahydrodipicolinate + NAD+ + H2O <=> (2S,4S)-4-Hydroxy-2,3,4,5-tetrahydrodipicolinate + NADH + H+ (R04198, EC 1.17.1.8). Catalysed by 4-hydroxy-tetrahydrodipicolinate reductase: JI735_30000. Alternatively: 2,3,4,5-Tetrahydrodipicolinate + NADP+ + H2O <=> (2S,4S)-4-Hydroxy-2,3,4,5-tetrahydrodipicolinate + NADPH + H+ (R04199, EC 1.17.1.8). Catalysed by 4-hydroxy-tetrahydrodipicolinate reductase: JI735_30000.
Step 5: 2,3,4,5-Tetrahydrodipicolinate <=> LL-2,6-Diaminoheptanedioate. LL-2,6-Diaminoheptanedioate + 2-Oxoglutarate <=> 2,3,4,5-Tetrahydrodipicolinate + L-Glutamate + H2O (R07613, EC 2.6.1.83). Catalysed by LL-diaminopimelate aminotransferase: JI735_00575.
Step 6: LL-2,6-Diaminoheptanedioate <=> meso-2,6-Diaminoheptanedioate (R02735, EC 5.1.1.7). Catalysed by diaminopimelate epimerase: JI735_27180.
Step 7: meso-2,6-Diaminoheptanedioate => L-Lysine. meso-2,6-Diaminoheptanedioate <=> L-Lysine + CO2 (R00451, EC 4.1.1.20). Catalysed by diaminopimelate decarboxylase: lysA (JI735_30520).

[Reaction sequence 2 (genes listed for only part of it)]
Step 1: L-Aspartate => 4-Phospho-L-aspartate. Reaction R00480 (dapG, JI735_31230), as in step 1 of reaction sequence 1.
Step 2: 4-Phospho-L-aspartate => L-Aspartate 4-semialdehyde. Reaction R02291 (asd), as in step 2 of reaction sequence 1.
Step 3: L-Aspartate 4-semialdehyde => (2S,4S)-4-Hydroxy-2,3,4,5-tetrahydrodipicolinate. Reaction R10147 (dapA), as in step 3 of reaction sequence 1.
Step 4: (2S,4S)-4-Hydroxy-2,3,4,5-tetrahydrodipicolinate => 2,3,4,5-Tetrahydrodipicolinate. Reaction R04198 (JI735_30000), as in step 4 of reaction sequence 1. Alternatively: Reaction R04199 (JI735_30000), as in step 4 of reaction sequence 1.
Step 5: 2,3,4,5-Tetrahydrodipicolinate => N-Succinyl-2-L-amino-6-oxoheptanedioate. Reaction R04365. No gene is listed for this step.
Step 6: N-Succinyl-2-L-amino-6-oxoheptanedioate <=> N-Succinyl-LL-2,6-diaminoheptanedioate. N-Succinyl-LL-2,6-diaminoheptanedioate + 2-Oxoglutarate <=> N-Succinyl-2-L-amino-6-oxoheptanedioate + L-Glutamate (R04475, EC 2.6.1.17). Catalysed by acetylornithine/N-succinyldiaminopimelate aminotransferase: JI735_05995.
Step 7: N-Succinyl-LL-2,6-diaminoheptanedioate => LL-2,6-Diaminoheptanedioate. N-Succinyl-LL-2,6-diaminoheptanedioate + H2O <=> Succinate + LL-2,6-Diaminoheptanedioate (R02734, EC 3.5.1.18). Catalysed by succinyl-diaminopimelate desuccinylase: JI735_30850.
Step 8: LL-2,6-Diaminoheptanedioate <=> meso-2,6-Diaminoheptanedioate. Reaction R02735 (JI735_27180), as in step 6 of reaction sequence 1.
Step 9: meso-2,6-Diaminoheptanedioate => L-Lysine. Reaction R00451 (lysA), as in step 7 of reaction sequence 1.

[Further reactions]
2-Oxoadipate <=> L-2-Aminoadipate. L-2-Aminoadipate + 2-Oxoglutarate <=> 2-Oxoadipate + L-Glutamate (R01939, EC 2.6.1.39). Catalysed by 2-aminoadipate transaminase: JI735_00890, JI735_18910.
L-2-Amino-6-oxoheptanedioate <=> meso-2,6-Diaminoheptanedioate. meso-2,6-Diaminoheptanedioate + NADP+ + H2O <=> L-2-Amino-6-oxoheptanedioate + Ammonia + NADPH + H+ (R02755, EC 1.4.1.16). Catalysed by diaminopimelate dehydrogenase: JI735_23345.
meso-2,6-Diaminoheptanedioate => UDP-N-acetylmuramoyl-L-alanyl-gamma-D-glutamyl-meso-2,6-diaminopimelate. ATP + UDP-N-acetylmuramoyl-L-alanyl-D-glutamate + meso-2,6-Diaminoheptanedioate <=> ADP + Orthophosphate + UDP-N-acetylmuramoyl-L-alanyl-gamma-D-glutamyl-meso-2,6-diaminopimelate (R02788, EC 6.3.2.13). Catalysed by UDP-N-acetylmuramoyl-L-alanyl-D-glutamate--2,6-diaminopimelate ligase: JI735_00710.
L-Homoserine <=> L-Aspartate 4-semialdehyde. L-Homoserine + NAD+ <=> L-Aspartate 4-semialdehyde + NADH + H+ (R01773, EC 1.1.1.3). Catalysed by homoserine dehydrogenase: JI735_01770.
L-Homoserine <=> L-Aspartate 4-semialdehyde. L-Homoserine + NADP+ <=> L-Aspartate 4-semialdehyde + NADPH + H+ (R01775, EC 1.1.1.3). Catalysed by homoserine dehydrogenase: JI735_01770.

The pathway described above: Lysine biosynthesis - Paenibacillus sonchi
KEGG pathway pson00300
Class: Metabolism > Amino acid metabolism

[Modules complete in this genome]
Lysine biosynthesis, DAP dehydrogenase pathway, aspartate => lysine (M00526)
Lysine biosynthesis, DAP aminotransferase pathway, aspartate => lysine (M00527)
